A KEGG organism pathway
Organism: Paraburkholderia bonniea (Prokaryotes > Bacteria > Betaproteobacteria > Paraburkholderia)
The steps and any description are KEGG's general ones. This genome's genes are matched to them by orthology.

Interactions and regulation (reference wiring, genes placed by orthology):
QS306_14250 [ompU]/QS306_15525 [ompU] activates beta-Lactam antibiotics.
beta-Lactam antibiotics inhibits QS306_02590 [mrcA]/QS306_08175 [mrcA], mrdA, QS306_03005 [ftsI]/QS306_15235 [ftsI] and the complex of QS306_11430 [acrB] + QS306_11435 [acrA] + QS306_01480 [tolC]/QS306_11425 [oprM].
beta-Lactam antibiotics indirectly activates QS306_00195 [ampG] and QS306_14315 [oppA] group (QS306_14315 [oppA], QS306_14310 [oppB], QS306_14305 [oppC], QS306_14300 [oppD], QS306_14295 [oppF]).
QS306_14315 [oppA] group indirectly activates nagZ/QS306_15405 [nagZ].
QS306_00195 [ampG] indirectly activates nagZ/QS306_15405 [nagZ].
bla inhibits beta-Lactam antibiotics.

Genes:
QS306_14250: porin [K08720]
QS306_15525: porin [K08720]
QS306_00195: AmpG family muropeptide MFS transporter [K08218]
nagZ (QS306_10160): beta-N-acetylhexosaminidase [K01207; EC 3.2.1.52]
QS306_15405: glycoside hydrolase family 3 N-terminal domain-containing protein [K01207; EC 3.2.1.52]
QS306_14315: peptide ABC transporter substrate-binding protein [K15580]
QS306_14310: ABC transporter permease subunit [K15581]
QS306_14305: ABC transporter permease [K15582]
QS306_14300: ABC transporter ATP-binding protein [K15583]
QS306_14295: ATP-binding cassette domain-containing protein [K10823]
bla (QS306_15400): class A beta-lactamase [K17836; EC 3.5.2.6]
QS306_11435: efflux RND transporter periplasmic adaptor subunit [K03585]
QS306_11430: efflux RND transporter permease subunit [K18138]
QS306_11425: efflux transporter outer membrane subunit [K18139]
QS306_01480: TolC family protein [K12340]
QS306_02590: penicillin-binding protein 1A [K05366; EC 2.4.99.28, 3.4.16.4]
QS306_08175: penicillin-binding protein 1A [K05366; EC 2.4.99.28, 3.4.16.4]
mrdA (QS306_00155): penicillin-binding protein 2 [K05515; EC 3.4.16.4]
QS306_03005: penicillin-binding protein 2 [K03587; EC 3.4.16.4]
QS306_15235: penicillin-binding protein 2 [K03587; EC 3.4.16.4]

This pathway is beta-Lactam resistance - Paraburkholderia bonniea.
KEGG pathway pbon01501
Class: Human Diseases > Drug resistance: antimicrobial

The beta-lactam antibiotics are the most widely used group of antibiotics, which exert their effect by interfering with the structural crosslinking of peptidoglycans in bacterial cell walls. Over the past decades, a rapid increase in the number of beta-lactam-resistant clinical isolates is observed. Bacterial resistance to beta-lactam antibiotics can be achieved by any of the following strategies: producing inactivating enzymes called beta-lactamases, altering the beta-lactam targets of penicillin-binding proteins (PBPs), reducing transport of beta-lactams into the periplasmic space via changes in porins, and using the mechanisms for exclusion of beta-lactams by way of efflux pumps. Resistance may result from intrinsic properties of organisms, through gene mutations, and through plasmid- and transposon-specified genes.
